Atrazine degradation in Lentilactobacillus kefiri
Subsystem of Lactobacillus kefiri strain OG2 (Tjmoutinho/Lactobacillus), a genome-scale metabolic model of Lentilactobacillus kefiri. It holds 4 reactions and 2 genes.
The model file names no subsystems; reactions are grouped by the subsystem or pathway that their identifiers have in BiGG, VMH, KEGG or MetaCyc, so a group may be only a fragment of its pathway.

1. rxn04779, EC 3.5.4.-
   H2O + H+ + Cyromazine ⇌ NH3 + N-Cyclopropylammeline  (cytosol)
   Genes: 33962_._5_._peg_._1442

2. rxn04780, EC 3.5.4.-
   H2O + H+ + N-Cyclopropylammeline ⇌ NH3 + N-Cyclopropylammelide  (cytosol)
   Genes: 33962_._5_._peg_._1442

3. rxn04781, EC 3.5.4.-
   H2O + H+ + N-Cyclopropylammelide ⇌ Cyanuric acid + Cyclopropylamine  (cytosol)
   Genes: 33962_._5_._peg_._1442

4. biuret amidohydrolase, EC 3.5.1.84
   H2O + Biuret ⇌ NH3 + Allophanate  (cytosol)
   Genes: 33962_._5_._peg_._2442

Genes: 33962_._5_._peg_._1442, 33962_._5_._peg_._2442